Ubiquinone and other terpenoid-quinone biosynthesis in Neobacillus jeddahensis DSM 28281
Subsystem of AGORA2 Neobacillus jeddahensis DSM 28281, a genome-scale metabolic model of Neobacillus jeddahensis DSM 28281, version 2.01. It holds 18 reactions and 8 genes.
Reactions are grouped by the subsystem they have in other AGORA2 strains.

- chorismate => 4-hydroxybenzoate + Pyruvate in the cytoplasm. Chorismate pyruvate lyase (EC 4.1.3.40), no gene assigned. MetaNetX MNXR1161.
- 4-hydroxybenzoate + all-trans-Octaprenyl diphosphate => 3-Octaprenyl-4-hydroxybenzoate + Diphosphate in the cytoplasm. Hydroxybenzoate octaprenyltransferase (EC 2.5.1.39), no gene assigned. MetaNetX MNXR55621.
- 3-Octaprenyl-4-hydroxybenzoate + H+ => 2-Octaprenylphenol + CO2 in the cytoplasm. Octaprenyl-hydroxybenzoate decarboxylase (EC 4.1.1.-), no gene assigned. MetaNetX MNXR3978.
- 2-Octaprenylphenol + 2 ATP + 3 H2O + NAD+ => 2-Octaprenyl-6-hydroxyphenol + 2 ADP + 3 H+ + NADH + 2 phosphate in the cytoplasm. 2-Octaprenylphenol hydroxylase (anaerobic), no gene assigned. MetaNetX MNXR3981.
- 2-Octaprenyl-6-hydroxyphenol + S-Adenosyl-L-methionine => 2-Octaprenyl-6-methoxyphenol + S-Adenosyl-L-homocysteine + H+ in the cytoplasm. 2-octaprenyl-6-hydroxyphenol methylase (EC 2.1.1.222, 2.1.1.64), no gene assigned. MetaNetX MNXR3953.
- 2-Octaprenyl-6-methoxyphenol + 2 ATP + 3 H2O + NAD+ => 2-Octaprenyl-6-methoxy-1,4-benzoquinol + 2 ADP + 3 H+ + NADH + 2 phosphate in the cytoplasm. 2-octaprenyl-6-methoxyphenol hydroxylase (anaerobic) (EC 1.14.13.-), no gene assigned.
- 2-Octaprenyl-6-methoxy-1,4-benzoquinol + S-Adenosyl-L-methionine => 2-Octaprenyl-3-methyl-6-methoxy- 1,4-benzoquinol + S-Adenosyl-L-homocysteine + H+ in the cytoplasm. 2-Octaprenyl-6-methoxy-benzoquinol methylase (EC 2.1.1.201), no gene assigned. MetaNetX MNXR69584.
- 2-Octaprenyl-3-methyl-6-methoxy- 1,4-benzoquinol + 2 ATP + 3 H2O + NAD+ => 2-Octaprenyl-3-methyl-5-hydroxy-6-methoxy-1,4-benzoquinol + 2 ADP + 3 H+ + NADH + 2 phosphate in the cytoplasm. 2-Octaprenyl-3-methyl-6-methoxy-1,4-benzoquinol hydroxylase (anaerobic) (EC 1.14.13.-), no gene assigned. MetaNetX MNXR69587.
- 2-Octaprenyl-3-methyl-5-hydroxy-6-methoxy-1,4-benzoquinol + S-Adenosyl-L-methionine => S-Adenosyl-L-homocysteine + H+ + Ubiquinol-8 in the cytoplasm. 3-Dimethylubiquinonol 3-methyltransferase (EC 2.1.1.64), no gene assigned. MetaNetX MNXR1632.
- chorismate <=> Isochorismate in the cytoplasm. isochorismate synthase (EC 5.4.99.6), encoded by FY468_RS07165 or FY468_RS07165. MetaNetX MNXR3070.
- 2-Oxoglutarate + H+ + Isochorismate => 2-Succinyl-5-enolpyruvyl-6-hydroxy-3-cyclohexene-1-carboxylate + CO2 in the cytoplasm. 2-succinyl-5-enolpyruvyl-6-hydroxy-3-cyclohexene-1-carboxylic-acid synthase (EC 2.2.1.9), encoded by FY468_RS07160. MetaNetX MNXR57284.
- 2-Succinyl-5-enolpyruvyl-6-hydroxy-3-cyclohexene-1-carboxylate => 2-Succinyl-6-hydroxy-2,4-cyclohexadiene-1-carboxylate + Pyruvate in the cytoplasm. 2-succinyl-6-hydroxy-2,4-cyclohexadiene-1-carboxylate synthase (EC 4.2.99.20), encoded by FY468_RS07155. MetaNetX MNXR57288.
- 2-Succinyl-6-hydroxy-2,4-cyclohexadiene-1-carboxylate => H2O + o-Succinylbenzoate in the cytoplasm. O-succinylbenzoate-CoA synthase (EC 4.2.1.-), encoded by FY468_RS07140. MetaNetX MNXR4945.
- ATP + CoA + o-Succinylbenzoate => AMP + Diphosphate + O-Succinylbenzoyl-CoA in the cytoplasm. o-succinylbenzoate-CoA ligase (EC 6.2.1.26), encoded by FY468_RS07145. MetaNetX MNXR4944.
- H+ + O-Succinylbenzoyl-CoA => 1,4-Dihydroxy-2-naphthoyl-CoA + H2O in the cytoplasm. 1,4-dihydroxy-2-naphthoyl-CoA synthase, encoded by FY468_RS07150.
- O-Succinylbenzoyl-CoA => CoA + 1,4-Dihydroxy-2-naphthoate in the cytoplasm. naphthoate synthase (EC 4.1.3.36), encoded by FY468_RS07150. MetaNetX MNXR3857.
- 1,4-Dihydroxy-2-naphthoate + H+ + all-trans-Octaprenyl diphosphate => 2-Demethylmenaquinol 8 + CO2 + Diphosphate in the cytoplasm. 1,4-dihydroxy-2-naphthoate octaprenyltransferase (EC 2.5.1.74), encoded by FY468_RS07170. MetaNetX MNXR55224.
- 2-Demethylmenaquinol 8 + S-Adenosyl-L-methionine => S-Adenosyl-L-homocysteine + H+ + Menaquinol 8 in the cytoplasm. S-adenosylmethione:2-demthylmenaquinole methyltransferase (menaquinone 8) (EC 2.1.1.163), encoded by FY468_RS00945. MetaNetX MNXR710.

Genes: FY468_RS00945, FY468_RS07170, FY468_RS07150, FY468_RS07165, FY468_RS07160, FY468_RS07155, FY468_RS07145, FY468_RS07140